# Efferocytosis - Pseudomonas stagnisoli
KEGG pathway pstp04148
Organism: Pseudomonas stagnisoli (Prokaryotes > Bacteria > other Gammaproteobacteria > Pseudomonas)
The steps and any description are KEGG's general ones. This genome's genes are matched to them by orthology.
Only part of this genome's gene assignments is listed here.
Class: Cellular Processes > Transport and catabolism

[Genes]
* ACOAPY_17870: type III PLP-dependent enzyme [K01581; EC 4.1.1.17]
